Isopentenyl diphosphate biosynthesis via DXP pathway in Bifidobacterium leontopitheci

Class: Isoprenoid biosynthesis. Proteins placed by automatic annotation (unreviewed entries).

Sub-pathway: isopentenyl diphosphate from 1-deoxy-D-xylulose 5-phosphate
Step 1 of 6: 1-deoxy-D-xylulose-5-phosphate reductoisomerase (EC 1.1.1.267). Genes: dxr (F7D09_1005, A0A6I1GM88)
  2-C-methyl-D-erythritol 4-phosphate + NADP(+) = 1-deoxy-D-xylulose 5-phosphate + NADPH + H(+) [RHEA:13717]
Step 2 of 6: 2-C-methyl-D-erythritol 4-phosphate cytidylyltransferase (EC 2.7.7.60). Genes: F7D09_1797 (A0A6I1GK20), ispD (F7D09_1745, A0A6I1GK56)
  2-C-methyl-D-erythritol 4-phosphate + CTP + H(+) = 4-CDP-2-C-methyl-D-erythritol + diphosphate [RHEA:13429]
Step 3 of 6: 4-(cytidine 5'-diphospho)-2-C-methyl-D-erythritol kinase (EC 2.7.1.148). Genes: ispE (F7D09_1882, A0A6I1GJS2)
  4-CDP-2-C-methyl-D-erythritol + ATP = 4-CDP-2-C-methyl-D-erythritol 2-phosphate + ADP + H(+) [RHEA:18437]
Step 4 of 6: 2-C-methyl-D-erythritol 2,4-cyclodiphosphate synthase (EC 4.6.1.12). Genes: ispF (F7D09_1421, A0A6I1GKA8)
  4-CDP-2-C-methyl-D-erythritol 2-phosphate = 2-C-methyl-D-erythritol 2,4-cyclic diphosphate + CMP [RHEA:23864]
Step 5 of 6: (E)-4-hydroxy-3-methylbut-2-enyl-diphosphate synthase (flavodoxin) (EC 1.17.7.3). Genes: ispG (F7D09_1004, A0A6I1GQW4)
  (2E)-4-hydroxy-3-methylbut-2-enyl diphosphate + oxidized [flavodoxin] + H2O + 2 H(+) = 2-C-methyl-D-erythritol 2,4-cyclic diphosphate + reduced [flavodoxin] [RHEA:43604]
Step 6 of 6: 4-hydroxy-3-methylbut-2-enyl diphosphate reductase (EC 1.17.7.4). Genes: ispH (F7D09_0026, A0A6I1GY20)
  isopentenyl diphosphate + 2 oxidized [2Fe-2S]-[ferredoxin] + H2O = (2E)-4-hydroxy-3-methylbut-2-enyl diphosphate + 2 reduced [2Fe-2S]-[ferredoxin] + 2 H(+) [RHEA:24488]
  dimethylallyl diphosphate + 2 oxidized [2Fe-2S]-[ferredoxin] + H2O = (2E)-4-hydroxy-3-methylbut-2-enyl diphosphate + 2 reduced [2Fe-2S]-[ferredoxin] + 2 H(+) [RHEA:24825]
